EMBL GEMs Nitrospirillum amazonense CBAmc CBAmC: Alanine and Aspartate Metabolism
Organism: Nitrospirillum amazonense CBAmc CBAmC
7 reactions and 14 genes.
The model file names no subsystems; reactions are grouped by the subsystem or pathway that their identifiers have in BiGG, VMH, KEGG or MetaCyc, so a group may be only a fragment of its pathway.

reaction | equation | compartment | EC | gene rule | PMID
Alanine racemase | L-Alanine <-> D-Alanine | cytosol | 5.1.1.1 | WP_088873186.1 | -
D-Amino acid dehydrogenase | D-Alanine + FAD + H2O -> FADH2 + Ammonium + Pyruvate | cytosol | 1.4.99.1 | WP_088872804.1 | -
L-alanine transaminase | 2-Oxoglutarate + L-Alanine <-> L-Glutamate + Pyruvate | cytosol | 2.6.1.2 | WP_088871593.1 or WP_088873998.1 or WP_088875349.1 | -
Aspartate transaminase | 2-Oxoglutarate + L-Aspartate <-> L-Glutamate + Oxaloacetate | cytosol | 2.6.1.1 | WP_040847017.1 or WP_088871593.1 or WP_088871787.1 or WP_088871938.1 or WP_088872726.1 or WP_088873060.1 or WP_088873712.1 | -
L-asparaginase | L-Asparagine + H2O -> L-Aspartate + Ammonium | cytosol | 3.5.1.38 | WP_088873810.1 | -
Asparagine synthase (glutamine-hydrolysing) | L-Aspartate + ATP + L-Glutamine + H2O -> AMP + L-Asparagine + L-Glutamate + H+ + Diphosphate | cytosol | 6.3.5.4 | WP_088875060.1 | -
L-aspartate oxidase | L-Aspartate + H2O + O2 -> Hydrogen peroxide + Ammonium + Oxaloacetate | cytosol | 1.4.3.2 | WP_088870566.1 | -